Organism: Trinickia fusca. Proteins placed by automatic annotation (unreviewed entries).

Sub-pathway: GDP-L-fucose from GDP-alpha-D-mannose
Step 2 of 2: GDP-L-fucose synthase (EC 1.1.1.271). Genes: fcl (D7S89_07540, A0A494XS38)
  GDP-beta-L-fucose + NADP(+) = GDP-4-dehydro-alpha-D-rhamnose + NADPH + H(+) [RHEA:18885]

Pathway: GDP-L-fucose biosynthesis via de novo pathway (nucleotide-sugar biosynthesis) in Trinickia fusca.
